MapMan bin: Nucleotide metabolism > pyrimidines > salvage pathway > cytidine deaminase
Species: Arabidopsis thaliana
Database: MapMan bin assignment (Mercator4 X4, Ensembl Plants 39)
Identifier: 6.2.4.2
Parent bin: Nucleotide metabolism > pyrimidines > salvage pathway

Genes assigned to this bin (9):
AT4G29620, AT4G29610, AT4G29600, AT4G29640, CDA1, AT4G29650, AT4G29630, AT4G29580, AT4G29570
